D-ribose degradation in Aotus nancymaae

Class: Carbohydrate metabolism. Proteins placed by automatic annotation (unreviewed entries).

Sub-pathway: D-ribose 5-phosphate from beta-D-ribopyranose
Step 2 of 2: ribokinase (EC 2.7.1.15). Genes: RBKS (A0A2K5CK09)
  D-ribose + ATP = D-ribose 5-phosphate + ADP + H(+) [RHEA:13697]
